Glyoxylate and dicarboxylate metabolism in Haemophilus parainfluenzae HK2019
Subsystem of AGORA2 Haemophilus parainfluenzae HK2019, a genome-scale metabolic model of Haemophilus parainfluenzae HK2019, version 2.01. It holds 6 reactions and 12 genes.
Reactions are grouped by the subsystem they have in other AGORA2 strains.

1. 2-Hydroxy-3-oxoadipate glyoxylate-lyase (carboxylating) (2H3OGL)
   2-Hydroxy-3-oxoadipate + Carbon dioxide <-> 2-Oxoglutarate + glyoxylate + proton  (cytoplasm)
   Genes: HMPREF1119_RS00835 or WP_005700040.1

2. Glycolate dehydrogenase (NAD) (GLYCLTDx), EC 1.1.1.26
   glyoxylate + proton + Nicotinamide adenine dinucleotide - reduced -> glycolate + Nicotinamide adenine dinucleotide  (cytoplasm)
   Genes: (HMPREF1119_RS06785 and unknown gene) or WP_005698489.1

3. Glycolate Dehydrogenase (NADP) (GLYCLTDy), EC 1.1.1.79
   glyoxylate + proton + Nicotinamide adenine dinucleotide phosphate - reduced -> glycolate + Nicotinamide adenine dinucleotide phosphate  (cytoplasm)
   Genes: unknown gene and HMPREF1119_RS06785

4. Formate Dehydrogenase (FDH), EC 1.2.1.2
   Formate + Nicotinamide adenine dinucleotide -> Carbon dioxide + Nicotinamide adenine dinucleotide - reduced  (cytoplasm)
   Genes: HMPREF1119_RS05695 or HMPREF1119_RS05700 or HMPREF1119_RS05705 or HMPREF1119_RS05690

5. Glycerate Kinase (GLYCK2), EC 2.7.1.165, 2.7.1.31
   ATP + D-glycerate -> D-Glycerate 2-phosphate + ADP + proton  (cytoplasm)
   Genes: HMPREF1119_RS04300 or WP_005697149.1

6. Phosphoglycolate Phosphatase (PGLYCP), EC 3.1.3.18
   2-phosphonatoglycolate(3-) + Water -> glycolate + hydrogenphosphate  (cytoplasm)
   Genes: HMPREF1119_RS00410 or WP_005697409.1